Menaquinone biosynthesis in Prevotella pectinovora

Class: Quinol/quinone metabolism. Proteins placed by automatic annotation (unreviewed entries).

Sub-pathway: menaquinol from 1,4-dihydroxy-2-naphthoate
Step 1 of 2: 1,4-dihydroxy-2-naphthoate polyprenyltransferase (EC 2.5.1.74). Genes: menA (ST44_10970, A0A0D0ITQ6)
  an all-trans-polyprenyl diphosphate + 1,4-dihydroxy-2-naphthoate + H(+) = a 2-demethylmenaquinol + CO2 + diphosphate [RHEA:26478]
Step 2 of 2: demethylmenaquinone methyltransferase (EC 2.1.1.163). Genes: menG (ST44_08225, A0A0D0IV82)
  a 2-demethylmenaquinol + S-adenosyl-L-methionine = a menaquinol + S-adenosyl-L-homocysteine + H(+) [RHEA:42640]

Not placed at a step:
Member: 1,4-dihydroxy-2-naphthoyl-CoA synthase (EC 4.1.3.36). Genes: menB (ST44_09345, A0A0D0IUV7)
  2-succinylbenzoyl-CoA + H(+) = 1,4-dihydroxy-2-naphthoyl-CoA + H2O [RHEA:26562]
